# Vesicle trafficking > post-Golgi trafficking > vesicle tethering

Organism: Medicago truncatula
Source: MapMan bin assignment (PLAZA 5.0)

Vesicle trafficking > post-Golgi trafficking > vesicle tethering > RAB-GTPase activities (58):
Medtr1g094220 Medtr2g027660 Medtr7g405790 Medtr8g092020 Medtr8g089985 Medtr2g083860 Medtr2g101890 Medtr2g096550 Medtr3g087160 Medtr5g013900 Medtr4g063160 Medtr3g064390 Medtr7g081700 Medtr1g078200 Medtr6g039490 Medtr8g093740 Medtr3g069510 Medtr1g090717 Medtr4g012940 Medtr1g068740 Medtr8g031680 Medtr6g021790 Medtr8g027220 Medtr1452s0010 Medtr2g075950
Medtr4g064897 Medtr1g068730 Medtr7g100020 Medtr2g005500 Medtr4g079350 Medtr1g029450 Medtr4g069850 Medtr7g051940 Medtr1g062760 Medtr3g096350 Medtr8g090215 Medtr6g079550 Medtr2g014990 Medtr1g115325 Medtr8g103550 Medtr8g031660 Medtr4g098950 Medtr8g031830 Medtr7g103070 Medtr1g052475 Medtr2g005510 Medtr8g031870 Medtr3g086980 Medtr0262s0050 Medtr5g076590
Medtr2g102060 Medtr1g097420 Medtr8g036220 Medtr8g107070 Medtr4g088090 Medtr8g006970 Medtr2g090865 Medtr4g099470

Vesicle trafficking > post-Golgi trafficking > vesicle tethering > Golgin-mediated tethering (8):
Medtr2g101700, Medtr5g023770, Medtr6g004510, Medtr6g088595, Medtr7g079200, Medtr8g028445, Medtr8g103950, Medtr8g107060

Vesicle trafficking > post-Golgi trafficking > vesicle tethering > RAB-GTPase activation (19):
Medtr1g007590, Medtr1g067150, Medtr1g069705, Medtr1g116310, Medtr2g037930, Medtr2g083220, Medtr2g099185, Medtr2g099380, Medtr3g083840, Medtr3g092100, Medtr4g068180, Medtr4g081110, Medtr4g114580, Medtr4g115090, Medtr4g127450, Medtr5g098140, Medtr6g016590, Medtr8g085300, Medtr8g464030

Vesicle trafficking > post-Golgi trafficking > vesicle tethering > RAB-GTPase guanyl-nucleotide exchange (1):
Medtr8g009530

Vesicle trafficking > post-Golgi trafficking > vesicle tethering > RAB-GTPase membrane association (20):
Medtr0562s0010 Medtr1g070480 Medtr1g080760 Medtr1g093090 Medtr1g111160 Medtr2g078650 Medtr2g100260 Medtr2g100270 Medtr3g012070 Medtr3g031070 Medtr3g100110 Medtr4g014060 Medtr4g093980 Medtr5g024150 Medtr5g083490 Medtr6g092690 Medtr7g064090 Medtr7g096220 Medtr8g016150 Medtr8g088620

Vesicle trafficking > post-Golgi trafficking > vesicle tethering > RAB5-RAB7-dependent pathway (13):
Medtr1g094220, Medtr2g104070, Medtr8g105900, Medtr5g076590, Medtr3g073360, Medtr2g094470, Medtr3g106770, Medtr8g089685, Medtr8g103550, Medtr3g064390, Medtr2g102060, Medtr3g009180, Medtr4g059000

Vesicle trafficking > post-Golgi trafficking > vesicle tethering > TRAPP-II complex-specific components (7):
Medtr1g012980 Medtr2g080050 Medtr4g088960 Medtr4g126280 Medtr5g038440 Medtr7g081040 Medtr8g469270

Vesicle trafficking > post-Golgi trafficking > vesicle tethering > TRAPP-III-complex-specific components (3):
Medtr8g072710, Medtr3g087760, Medtr7g106380

Vesicle trafficking > post-Golgi trafficking > vesicle tethering > GARP/EARP complexes (5):
Medtr1g079770, Medtr1g087100, Medtr2g028270, Medtr2g047908, Medtr4g056510

Vesicle trafficking > post-Golgi trafficking > vesicle tethering > HOPS/CORVET tethering complexes (12):
Medtr0071s0030 Medtr1g019500 Medtr1g094200 Medtr3g046640 Medtr4g056480 Medtr5g020140 Medtr5g026090 Medtr8g012560 Medtr8g024320 Medtr8g063380 Medtr8g077680 Medtr8g471030

Identifier: 22.3.4
Parent bin: Vesicle trafficking > post-Golgi trafficking
Child terms with annotated genes: Vesicle trafficking > post-Golgi trafficking > vesicle tethering > RAB-GTPase activities (58); Vesicle trafficking > post-Golgi trafficking > vesicle tethering > Golgin-mediated tethering (8); Vesicle trafficking > post-Golgi trafficking > vesicle tethering > RAB-GTPase activation (19); Vesicle trafficking > post-Golgi trafficking > vesicle tethering > RAB-GTPase guanyl-nucleotide exchange (1); Vesicle trafficking > post-Golgi trafficking > vesicle tethering > RAB-GTPase membrane association (20); Vesicle trafficking > post-Golgi trafficking > vesicle tethering > RAB5-RAB7-dependent pathway (13); Vesicle trafficking > post-Golgi trafficking > vesicle tethering > TRAPP-II complex-specific components (7); Vesicle trafficking > post-Golgi trafficking > vesicle tethering > TRAPP-III-complex-specific components (3); Vesicle trafficking > post-Golgi trafficking > vesicle tethering > GARP/EARP complexes (5); Vesicle trafficking > post-Golgi trafficking > vesicle tethering > HOPS/CORVET tethering complexes (12)
